Transport, Outer Membrane Porin in Runella limosa DSM 17973
Subsystem of EMBL GEMs Runella limosa DSM 17973, a genome-scale metabolic model of Runella limosa DSM 17973. It holds 80 reactions and 5 genes.
The model file names no subsystems; reactions are grouped by the subsystem or pathway that their identifiers have in BiGG, VMH, KEGG or MetaCyc, so a group may be only a fragment of its pathway.

reaction | equation | compartment | EC | gene rule | PMID
4-hydroxy-benzyl alcohol transport via diffusion (extracellular to periplasm) | 4-Hydroxy-benzyl alcohol [extracellular space] ⇌ 4-Hydroxy-benzyl alcohol [periplasm] | several | - | WP_028523559.1 or WP_037300343.1 | -
5-Dehydro-D-gluconate transport via diffusion (extracellular to periplasm) | 5-Dehydro-D-gluconate [extracellular space] ⇌ 5-Dehydro-D-gluconate [periplasm] | several | - | - | -
Acetate transport via diffusion (extracellular to periplasm) | Acetate [extracellular space] ⇌ Acetate [periplasm] | several | - | WP_028523559.1 or WP_037300343.1 | -
Adenine transport via diffusion (extracellular to periplasm) | Adenine [extracellular space] ⇌ Adenine [periplasm] | several | - | - | -
Alpha-ketoglutarate transport via diffusion (extracellular to periplasm) | 2-Oxoglutarate [extracellular space] ⇌ 2-Oxoglutarate [periplasm] | several | - | - | -
L-asparagine transport via diffusion (extracellular to periplasm) | L-Asparagine [extracellular space] ⇌ L-Asparagine [periplasm] | several | - | - | -
Arsenite transport via diffusion (extracellular to periplasm) | Arsenite [extracellular space] ⇌ Arsenite [periplasm] | several | - | - | -
L-aspartate transport via diffusion (extracellular to periplasm) | L-Aspartate [extracellular space] ⇌ L-Aspartate [periplasm] | several | - | - | -
Butanesulfonate transport via diffusion (extracellular to periplasm) | Butanesulfonate [extracellular space] ⇌ Butanesulfonate [periplasm] | several | - | WP_028523559.1 or WP_037300343.1 | -
Butyrate transport via diffusion (extracellular to periplasm) | Butyrate (n-C4:0) [extracellular space] ⇌ Butyrate (n-C4:0) [periplasm] | several | - | WP_028523559.1 or WP_037300343.1 | -
Calcium (Ca+2) transport via diffusion (extracellular to periplasm) | Calcium [extracellular space] ⇌ Calcium [periplasm] | several | 3.6.3.8 | WP_028523559.1 or WP_037300343.1 | -
Cadmium (Cd+2) transport via diffusion (extracellular to periplasm) | Cadmium [extracellular space] ⇌ Cadmium [periplasm] | several | - | WP_028523559.1 or WP_037300343.1 | -
L-Cysteinylglycine transport via diffusion (extracellular to periplasm) | Cys-Gly [extracellular space] ⇌ Cys-Gly [periplasm] | several | - | - | -
Cellobiose transport transport via diffusion extracellular to periplasm | Cellobiose [extracellular space] ⇌ Cellobiose [periplasm] | several | - | WP_028524485.1 | -
Cellobiose transport via permease | Cellobiose [periplasm] → Cellobiose [cytosol] | several | - | - | -
Chloride (Cl-1) transport via diffusion (extracellular to periplasm) | Chloride [extracellular space] ⇌ Chloride [periplasm] | several | - | WP_028523559.1 or WP_037300343.1 | -
CO2 transport via diffusion (extracellular to periplasm) | CO2 [extracellular space] ⇌ CO2 [periplasm] | several | - | WP_028523559.1 or WP_037300343.1 | -
Cobalt (Co+2) transport via diffusion (extracellular to periplasm) | Co2+ [extracellular space] ⇌ Co2+ [periplasm] | several | - | WP_028523559.1 or WP_037300343.1 | -
Copper (Cu+2) transport via diffusion (extracellular to periplasm) | Cu2+ [extracellular space] ⇌ Cu2+ [periplasm] | several | - | WP_028523559.1 or WP_037300343.1 | -
Copper (Cu+1) transport via diffusion (extracellular to periplasm) | Cu+ [extracellular space] ⇌ Cu+ [periplasm] | several | - | WP_028523559.1 or WP_037300343.1 | -
L-cysteine transport via diffusion (extracellular to periplasm) | L-Cysteine [extracellular space] ⇌ L-Cysteine [periplasm] | several | - | - | -
D-Alanine transport via diffusion (extracellular to periplasm) | D-Alanine [extracellular space] ⇌ D-Alanine [periplasm] | several | - | - | -
D-arabinose transport via diffusion (extracellular to periplasm) | D Arabinose [extracellular space] ⇌ D Arabinose [periplasm] | several | - | WP_028524485.1 | -
Decanoate transport via diffusion (extracellular to periplasm) | Decanoate (n-C10:0) [extracellular space] ⇌ Decanoate (n-C10:0) [periplasm] | several | - | - | -
Ethanesulfonate transport via diffusion (extracellular to periplasm) | Ethanesulfonate [extracellular space] ⇌ Ethanesulfonate [periplasm] | several | - | WP_028523559.1 or WP_037300343.1 | -
Ethanol transport via diffusion (extracellular to periplasm) | Ethanol [extracellular space] ⇌ Ethanol [periplasm] | several | - | WP_028523559.1 or WP_037300343.1 | -
Iron (II) transport via diffusion (extracellular to periplasm) | Fe2+ [extracellular space] ⇌ Fe2+ [periplasm] | several | - | WP_028523559.1 or WP_037300343.1 | -
Iron (III) transport via diffusion (extracellular to periplasm) | Fe3+ [extracellular space] ⇌ Fe3+ [periplasm] | several | - | WP_028523559.1 or WP_037300343.1 | -
Formate transport via diffusion (extracellular to periplasm) | Formate [extracellular space] ⇌ Formate [periplasm] | several | - | WP_028523559.1 or WP_037300343.1 | -
D-fructose transport via diffusion (extracellular to periplasm) | D-Fructose [extracellular space] ⇌ D-Fructose [periplasm] | several | - | - | -
L-fucose transport via diffusion (extracellular to periplasm) | L-Fucose [extracellular space] ⇌ L-Fucose [periplasm] | several | - | - | -
Fumarate transport via diffusion (extracellular to periplasm) | Fumarate [extracellular space] ⇌ Fumarate [periplasm] | several | - | - | -
L-galactonate transport via diffusion (extracellular to periplasm) | L-Galactonate [extracellular space] ⇌ L-Galactonate [periplasm] | several | - | - | -
D-galactose transport via diffusion (extracellular to periplasm) | D-Galactose [extracellular space] ⇌ D-Galactose [periplasm] | several | - | - | -
D-galacturonate transport via diffusion (extracellular to periplasm) | D-Galacturonate [extracellular space] ⇌ D-Galacturonate [periplasm] | several | - | WP_028523559.1 or WP_037300343.1 | -
D-glucuronat transport via diffusion (extracellular to periplasm) | D-Glucuronate [extracellular space] ⇌ D-Glucuronate [periplasm] | several | - | WP_028523559.1 or WP_037300343.1 | -
L-glutamine transport via diffusion (extracellular to periplasm) | L-Glutamine [extracellular space] ⇌ L-Glutamine [periplasm] | several | - | - | -
Glycerol transport via diffusion (extracellular to periplasm) | Glycerol [extracellular space] ⇌ Glycerol [periplasm] | several | - | WP_028523559.1 or WP_037300343.1 | -
H2O transport via diffusion (extracellular to periplasm) | H2O [extracellular space] ⇌ H2O [periplasm] | several | - | WP_028523559.1 or WP_037300343.1 or WP_037301879.1 or WP_084332321.1 (can also be spontaneous) | -
H2s transport via diffusion (extracellular to periplasm) | Hydrogen sulfide [extracellular space] ⇌ Hydrogen sulfide [periplasm] | several | - | - | -
Hydrogen transport via diffusion (extracellular to periplasm) | H2 [extracellular space] ⇌ H2 [periplasm] | several | - | WP_028523559.1 or WP_037300343.1 | -
3-(3-hydroxyphenyl)propionate transport via diffusion (extracellular to periplasm) | 3-(3-hydroxy-phenyl)propionate [extracellular space] ⇌ 3-(3-hydroxy-phenyl)propionate [periplasm] | several | - | - | -
Proton transport via diffusion (extracellular to periplasm) | H+ [extracellular space] ⇌ H+ [periplasm] | several | - | WP_028523559.1 or WP_037300343.1 | -
Hypoxanthine transport via diffusion (extracellular to periplasm) | Hypoxanthine [extracellular space] ⇌ Hypoxanthine [periplasm] | several | - | WP_028523559.1 or WP_037300343.1 | -
L-idonate transport via diffusion (extracellular to periplasm) | L-Idonate [extracellular space] ⇌ L-Idonate [periplasm] | several | - | - | -
L-isoleucine transport via diffusion (extracellular to periplasm) | L-Isoleucine [extracellular space] ⇌ L-Isoleucine [periplasm] | several | - | WP_028523559.1 or WP_037300343.1 | -
Inositol transport via diffusion (extracellular to periplasm) | Myo-Inositol [extracellular space] ⇌ Myo-Inositol [periplasm] | several | - | - | -
Isethionate transport via diffusion (extracellular to periplasm) | Isethionic acid [extracellular space] ⇌ Isethionic acid [periplasm] | several | - | WP_028523559.1 or WP_037300343.1 | -
Potassium transport via diffusion (extracellular to periplasm) | Potassium [extracellular space] ⇌ Potassium [periplasm] | several | - | WP_028523559.1 or WP_037300343.1 | -
L-leucine transport via diffusion (extracellular to periplasm) | L-Leucine [extracellular space] ⇌ L-Leucine [periplasm] | several | - | WP_028523559.1 or WP_037300343.1 | -
L-lysine transport via diffusion (extracellular to periplasm) | L-Lysine [extracellular space] ⇌ L-Lysine [periplasm] | several | - | WP_028523559.1 or WP_037300343.1 | -
L-Lyxose transport via diffusion (extracellular to periplasm) | L-Lyxose [extracellular space] ⇌ L-Lyxose [periplasm] | several | - | - | -
Malate transport via diffusion (extracellular to periplasm) | L-Malate [extracellular space] ⇌ L-Malate [periplasm] | several | - | - | -
Methanol transport via diffusion (extracellular to periplasm) | Methanol [extracellular space] ⇌ Methanol [periplasm] | several | - | WP_028523559.1 or WP_037300343.1 | -
Magnesium (Mg+2) transport via diffusion (extracellular to periplasm) | Magnesium [extracellular space] ⇌ Magnesium [periplasm] | several | - | WP_028523559.1 or WP_037300343.1 | -
Manganese (Mn+2) transport via diffusion (extracellular to periplasm) | Mn2+ [extracellular space] ⇌ Mn2+ [periplasm] | several | - | WP_028523559.1 or WP_037300343.1 | -
Molybdate transport via diffusion (extracellular to periplasm) | Molybdate [extracellular space] ⇌ Molybdate [periplasm] | several | - | WP_028523559.1 or WP_037300343.1 | -
Methanesulfonate transport via diffusion (extracellular to periplasm) | Methanesulfonate [extracellular space] ⇌ Methanesulfonate [periplasm] | several | - | WP_028523559.1 or WP_037300343.1 | -
Sodium transport via diffusion (extracellular to periplasm) | Sodium [extracellular space] ⇌ Sodium [periplasm] | several | - | WP_028523559.1 or WP_037300343.1 | -
Ammonia transport via diffusion (extracellular to periplasm) | Ammonium [extracellular space] ⇌ Ammonium [periplasm] | several | - | WP_028523559.1 or WP_037300343.1 (can also be spontaneous) | -
Nickel transport via diffusion (extracellular to periplasm) | Nickel [extracellular space] ⇌ Nickel [periplasm] | several | - | WP_028523559.1 or WP_037300343.1 | -
Nitrite transport via diffusion (extracellular to periplasm) | Nitrite [extracellular space] ⇌ Nitrite [periplasm] | several | - | WP_028523559.1 or WP_037300343.1 | -
Nitrate transport via diffusion (extracellular to periplasm) | Nitrate [extracellular space] ⇌ Nitrate [periplasm] | several | - | WP_028523559.1 or WP_037300343.1 | -
Oxaloacetate transport via diffusion extracellular to periplasm | Oxaloacetate [extracellular space] ⇌ Oxaloacetate [periplasm] | several | 5.3.2.2 | - | -
Octanoate transport via diffusion (extracellular to periplasm) | Octanoate (n-C8:0) [extracellular space] ⇌ Octanoate (n-C8:0) [periplasm] | several | - | - | -
Orotate transport via diffusion (extracellular to periplasm) | Orotate [extracellular space] ⇌ Orotate [periplasm] | several | - | - | -
Phosphate transport via diffusion (extracellular to periplasm) | Phosphate [extracellular space] ⇌ Phosphate [periplasm] | several | - | WP_028523559.1 or WP_037300343.1 | -
Propionate transport via diffusion | Propionate (n-C3:0) [extracellular space] ⇌ Propionate (n-C3:0) [periplasm] | several | - | WP_028523559.1 or WP_037300343.1 | -
Putrescine transport via diffusion (extracellular to periplasm) | Putrescine [extracellular space] ⇌ Putrescine [periplasm] | several | - | - | -
Pyruvate transport via diffusion (extracellular to periplasm) | Pyruvate [extracellular space] ⇌ Pyruvate [periplasm] | several | - | WP_028523559.1 or WP_037300343.1 | -
Raffinose transport transport via diffusion extracellular to periplasm | Raffinose [extracellular space] ⇌ Raffinose [periplasm] | several | - | WP_028524485.1 | -
L-rhamnose transport via diffusion (extracellular to periplasm) | L-Rhamnose [extracellular space] ⇌ L-Rhamnose [periplasm] | several | - | - | -
Shikimate transport via diffusion (extracellular to periplasm) | Shikimate [extracellular space] ⇌ Shikimate [periplasm] | several | - | - | -
Sulfite transport via diffusion (extracellular to periplasm) | Sulfite [extracellular space] ⇌ Sulfite [periplasm] | several | - | WP_028523559.1 or WP_037300343.1 | -
Sulfate transport via diffusion (extracellular to periplasm) | Sulfate [extracellular space] ⇌ Sulfate [periplasm] | several | - | WP_028523559.1 or WP_037300343.1 | -
Sulfoaceate transport via diffusion (extracellular to periplasm) | Sulfoacetate [extracellular space] ⇌ Sulfoacetate [periplasm] | several | - | WP_028523559.1 or WP_037300343.1 | -
Taurine transport via diffusion (extracellular to periplasm) | Taurine [extracellular space] ⇌ Taurine [periplasm] | several | - | WP_028523559.1 or WP_037300343.1 | -
Trehalose transport via diffusion (extracellular to periplasm) | Trehalose [extracellular space] ⇌ Trehalose [periplasm] | several | - | - | -
Thiosulfate transport via diffusion (extracellular to periplasm) | Thiosulfate [extracellular space] ⇌ Thiosulfate [periplasm] | several | - | WP_028523559.1 or WP_037300343.1 | -
Zinc (Zn+2) transport via diffusion (extracellular to periplasm) | Zinc [extracellular space] ⇌ Zinc [periplasm] | several | - | WP_028523559.1 or WP_037300343.1 | -

Genes: WP_028523559.1, WP_037300343.1, WP_028524485.1, WP_037301879.1, WP_084332321.1